FAD biosynthesis in Shewanella hanedai

Class: Cofactor biosynthesis. Proteins placed by automatic annotation (unreviewed entries).

Sub-pathway: FAD from FMN
Step 1 of 1: FAD synthase (EC 2.7.7.2); riboflavin kinase (EC 2.7.1.26). Genes: ribF (FN961_21465, A0A553JIN1)
  FMN + ATP + H(+) = FAD + diphosphate [RHEA:17237]
  riboflavin + ATP = FMN + ADP + H(+) [RHEA:14357]
